# Monobactam biosynthesis - Corynebacterium suedekumii
KEGG pathway csue00261
Organism: Corynebacterium suedekumii (Prokaryotes > Bacteria > Actinomycetota > Corynebacterium)
The steps and any description are KEGG's general ones. This genome's genes are matched to them by orthology.
Only part of this genome's gene assignments is listed here.
Class: Metabolism > Biosynthesis of other secondary metabolites

Reactions
- Sulfate => Adenylyl sulfate. ATP + Sulfate <=> Diphosphate + Adenylyl sulfate (R00529, EC 2.7.7.4). Catalysed by sulfate adenylyltransferase subunit 2: cysD (QP029_02875).
- (2S,4S)-4-Hydroxy-2,3,4,5-tetrahydrodipicolinate => 2,3,4,5-Tetrahydrodipicolinate. 2,3,4,5-Tetrahydrodipicolinate + NAD+ + H2O <=> (2S,4S)-4-Hydroxy-2,3,4,5-tetrahydrodipicolinate + NADH + H+ (R04198, EC 1.17.1.8). Catalysed by 4-hydroxy-tetrahydrodipicolinate reductase: dapB (QP029_12275).
- (2S,4S)-4-Hydroxy-2,3,4,5-tetrahydrodipicolinate => 2,3,4,5-Tetrahydrodipicolinate. 2,3,4,5-Tetrahydrodipicolinate + NADP+ + H2O <=> (2S,4S)-4-Hydroxy-2,3,4,5-tetrahydrodipicolinate + NADPH + H+ (R04199, EC 1.17.1.8). Catalysed by 4-hydroxy-tetrahydrodipicolinate reductase: dapB.
